mRNA surveillance pathway - Malassezia globosa
KEGG pathway mgl03015
Organism: Malassezia globosa (Eukaryotes > Fungi > Basidiomycetes > Malasseziomycetes)
Derived from the reference map by orthology, which does not show that the pathway is active here.
Class: Genetic Information Processing > Translation

## Interactions and regulation (reference wiring, genes placed by orthology)
- MGL_2309 [NCBP1] binds MGL_0352 [NCBP2] and MGL_2074 [UPF1].
- MGL_1095 [CLP1] binds MGL_1935 [PCF11]/MGL_1936 [PCF11].
- The complex of MGL_2640 [CPSF3] + MGL_0452 [CPSF2] + MGL_4214 [CPSF1] + MGL_1895 [CPSF4] binds the complex of MGL_3620 [PFS2] + MGL_4231 [WDR82] + MGL_2353 [MPE1] + MGL_1096 [PPP1C]/MGL_1853 [PPP1C] + MGL_1961 [SSU72].
- MGL_0232 [NXF] binds MGL_0759 [NXT1_2].
- MGL_0013 [SYMPK] binds the complex of MGL_2205 [CSTF2] + MGL_3367 [CSTF3].
- MGL_0943 [MSI] binds MGL_2501 [PABPC].
- MGL_2470 [ETF1] binds the complex of MGL_2074 [UPF1] + MGL_3993 [UPF2] + MGL_0560 [UPF3].
- The complex of MGL_2074 [UPF1] + MGL_3993 [UPF2] + MGL_0560 [UPF3] binds MGL_3051 [ERF3].
- MGL_3051 [ERF3] binds MGL_2501 [PABPC].
- MGL_3004 [HBS1] binds MGL_0258 [PELO].

## Genes
- MGL_2309: hypothetical protein [K12882]
- MGL_0352: hypothetical protein [K12883]
- MGL_0560: hypothetical protein [K14328]
- MGL_3468: hypothetical protein [K12876]
- MGL_1500: hypothetical protein [K12877]
- MGL_3946: hypothetical protein [K13025; EC 5.6.2.7]
- MGL_0518: hypothetical protein [K12881]
- MGL_2577: hypothetical protein [K18655; EC 5.6.2.7]
- MGL_2087: hypothetical protein [K18723]
- MGL_0232: hypothetical protein [K14284]
- MGL_0759: hypothetical protein [K14285]
- MGL_3192: hypothetical protein [K12812; EC 5.6.2.7]
- MGL_1387: hypothetical protein [K13171]
- MGL_2068: hypothetical protein [K00565; EC 2.1.1.56]
- MGL_0778: hypothetical protein [K14396]
- MGL_1137: hypothetical protein [K14376; EC 2.7.7.19]
- MGL_1095: hypothetical protein [K14399; EC 2.7.1.78]
- MGL_1935: hypothetical protein [K14400]
- MGL_1936: hypothetical protein [K14400]
- MGL_4214: hypothetical protein [K14401]
- MGL_0452: hypothetical protein [K14402]
- MGL_2640: hypothetical protein [K14403; EC 3.1.27.-]
- MGL_1895: hypothetical protein [K14404]
- MGL_2353: hypothetical protein [K15541]
- MGL_3620: hypothetical protein [K15542]
- MGL_4231: hypothetical protein [K14962]
- MGL_1096: hypothetical protein [K06269; EC 3.1.3.16]
- MGL_1853: hypothetical protein [K06269; EC 3.1.3.16]
- MGL_1961: hypothetical protein [K15544; EC 3.1.3.16]
- MGL_2205: hypothetical protein [K14407]
- MGL_3367: hypothetical protein [K14408]
- MGL_0013: hypothetical protein [K06100]
- MGL_0943: hypothetical protein [K14411]
- MGL_2501: hypothetical protein [K13126]
- MGL_2470: hypothetical protein [K03265]
- MGL_3051: hypothetical protein [K03267]
- MGL_2074: hypothetical protein [K14326; EC 5.6.2.5, 5.6.2.3]
- MGL_3993: hypothetical protein [K14327]
- MGL_0499: hypothetical protein [K04382; EC 3.1.3.16]
- MGL_0095: hypothetical protein [K03456]
- MGL_1016: hypothetical protein [K04354]
- MGL_2207: hypothetical protein [K11584]
- MGL_3004: hypothetical protein [K14416]
- MGL_0258: hypothetical protein [K06965]
